Organism: Clostridium liquoris. Proteins placed by automatic annotation (unreviewed entries).

Member: phosphatidylglycerol--prolipoprotein diacylglyceryl transferase (EC 2.5.1.145). Genes: lgt_2 (CLLI_23820, A0A2T0B0T9), lgt_1 (CLLI_00310, A0A2T0BAB6)
  L-cysteinyl-[prolipoprotein] + a 1,2-diacyl-sn-glycero-3-phospho-(1'-sn-glycerol) = an S-1,2-diacyl-sn-glyceryl-L-cysteinyl-[prolipoprotein] + sn-glycerol 1-phosphate + H(+) [RHEA:56712]

Pathway: lipoprotein biosynthesis (diacylglyceryl transfer) (protein modification) in Clostridium liquoris.
